Pantothenate/CoA biosynthesis in Proteus mirabilis HI4320

Genome GCF_000069965.1 (Gammaproteobacteria); 9 of 13 orthologous groups present.

- PanB, Ketopantoate hydroxymethyltransferase (COG0413; EC 2.1.2.11): PMI_RS00945 (WP_004247283.1, 263 aa)
- PanE, Ketopantoate reductase (COG1893; EC 1.1.1.169): PMI_RS00485 (WP_004247218.1, 306 aa)
- PanD, Aspartate 1-decarboxylase (COG0853; EC 4.1.1.11): PMI_RS00935 (WP_004247282.1, 126 aa)
- GadA, Aspartate 1-decarboxylase (COG0076; EC 4.1.1.11): PMI_RS05835 (WP_017628132.1, 610 aa), PMI_RS06805 (WP_004243150.1, 463 aa), PMI_RS11930 (WP_012368345.1, 578 aa)
- PanC, Pantothenate synthetase (pantoate--beta-alanine ligase, AMP-forming) (COG0414; EC 6.3.2.1): PMI_RS00940 (WP_004245004.1, 283 aa)
- CoaA, Pantothenate kinase (COG1072; EC 2.7.1.33): PMI_RS16100 (WP_004246971.1, 315 aa)
- CoaBC, Phosphopantothenoylcysteine synthetase (COG0452; EC 4.1.1.36;EC 6.3.2.5): PMI_RS15600 (WP_012368650.1, 402 aa)
- CoaD, Phosphopantetheine adenylyltransferase (COG0669; EC 2.7.7.3): PMI_RS15650 (WP_004246474.1, 161 aa)
- CoaE, Dephospho-CoA kinase (COG0237; EC 2.7.1.24): PMI_RS10115 (WP_004244087.1, 204 aa)
Not found in this genome: aPPS (COG1701), PanK (COG5146), PoK (COG1829), CAB4 (COG1019)
